Fatty acid biosynthesis in Bacillus aquiflavi

Class: Lipid metabolism. Proteins placed by automatic annotation (unreviewed entries).

Member: beta-ketoacyl-[acyl-carrier-protein] synthase III (EC 2.3.1.180); branched-chain beta-ketoacyl-[acyl-carrier-protein] synthase (EC 2.3.1.300). Genes: fabH (G4D64_04665, A0A6B3VRA8)
  malonyl-[ACP] + acetyl-CoA + H(+) = 3-oxobutanoyl-[ACP] + CO2 + CoA [RHEA:12080]
  2-methylpropanoyl-CoA + malonyl-[ACP] + H(+) = 4-methyl-3-oxopentanoyl-[ACP] + CO2 + CoA [RHEA:42268]
  butanoyl-CoA + malonyl-[ACP] + H(+) = 3-oxohexanoyl-[ACP] + CO2 + CoA [RHEA:42248]
  3-methylbutanoyl-CoA + malonyl-[ACP] + H(+) = 5-methyl-3-oxohexanoyl-[ACP] + CO2 + CoA [RHEA:42272]
  hexanoyl-CoA + malonyl-[ACP] + H(+) = 3-oxooctanoyl-[ACP] + CO2 + CoA [RHEA:42256]
  propanoyl-CoA + malonyl-[ACP] + H(+) = 3-oxopentanoyl-[ACP] + CO2 + CoA [RHEA:42244]
  (2S)-2-methylbutanoyl-CoA + malonyl-[ACP] + H(+) = (4S)-4-methyl-3-oxohexanoyl-[ACP] + CO2 + CoA [RHEA:42276]
  heptanoyl-CoA + malonyl-[ACP] + H(+) = 3-oxononanoyl-[ACP] + CO2 + CoA [RHEA:42260]
  pentanoyl-CoA + malonyl-[ACP] + H(+) = 3-oxoheptanoyl-[ACP] + CO2 + CoA [RHEA:42252]
Member: 3-oxoacyl-[acyl-carrier-protein] reductase (EC 1.1.1.100). Genes: fabG (G4D64_13050, A0A6B3VWG5)
  a (3R)-hydroxyacyl-[ACP] + NADP(+) = a 3-oxoacyl-[ACP] + NADPH + H(+) [RHEA:17397]
Member: beta-ketoacyl-[acyl-carrier-protein] synthase I (EC 2.3.1.41); beta-ketoacyl-[acyl-carrier-protein] synthase II (EC 2.3.1.179). Genes: fabF (G4D64_04660, A0A6B3VS34)
  a fatty acyl-[ACP] + malonyl-[ACP] + H(+) = a 3-oxoacyl-[ACP] + holo-[ACP] + CO2 [RHEA:22836]
  (9Z)-hexadecenoyl-[ACP] + malonyl-[ACP] + H(+) = 3-oxo-(11Z)-octadecenoyl-[ACP] + holo-[ACP] + CO2 [RHEA:55040]
Other members. Genes: accB (G4D64_01135, A0A6B3VQB6), acpP (G4D64_13055, A0A6B3VVZ2)
